L-valine biosynthesis in Christiangramia aestuarii

Class: Amino-acid biosynthesis. Proteins placed by automatic annotation (unreviewed entries).

Sub-pathway: L-valine from pyruvate
Step 1 of 4: acetolactate synthase (EC 2.2.1.6). Genes: ilvN (FLP08_01065, A0A7M3SX23), ilvB (FLP08_01070, A0A7M3SX24)
  2 pyruvate + H(+) = (2S)-2-acetolactate + CO2 [RHEA:25249]
Step 2 of 4: ketol-acid reductoisomerase (NADP(+)) (EC 1.1.1.86); ketol-acid reductoisomerase [NAD(P)(+)] (EC 1.1.1.383). Genes: ilvC (FLP08_01060, A0A7M3SX22)
  (2R)-2,3-dihydroxy-3-methylbutanoate + NADP(+) = (2S)-2-acetolactate + NADPH + H(+) [RHEA:22068]
  (2R,3R)-2,3-dihydroxy-3-methylpentanoate + NADP(+) = (S)-2-ethyl-2-hydroxy-3-oxobutanoate + NADPH + H(+) [RHEA:13493]
Step 3 of 4: dihydroxy-acid dehydratase (EC 4.2.1.9). Genes: ilvD (FLP08_01075, A0A7M3SX25)
  (2R,3R)-2,3-dihydroxy-3-methylpentanoate = (S)-3-methyl-2-oxopentanoate + H2O [RHEA:27694]
  (2R)-2,3-dihydroxy-3-methylbutanoate = 3-methyl-2-oxobutanoate + H2O [RHEA:24809]
Step 4 of 4: branched-chain-amino-acid transaminase (EC 2.6.1.42). Genes: FLP08_04585 (A0A7K1LMU4)
  L-isoleucine + 2-oxoglutarate = (S)-3-methyl-2-oxopentanoate + L-glutamate [RHEA:24801]
  L-leucine + 2-oxoglutarate = 4-methyl-2-oxopentanoate + L-glutamate [RHEA:18321]
  L-valine + 2-oxoglutarate = 3-methyl-2-oxobutanoate + L-glutamate [RHEA:24813]
